Organism: Martinezella paranaensis. Proteins placed by automatic annotation (unreviewed entries).

Member: acyl phosphate:glycerol-3-phosphate acyltransferase (EC 2.3.1.275). Genes: plsY (GGD50_000784, A0A7W9CZL2)
  an acyl phosphate + sn-glycerol 3-phosphate = a 1-acyl-sn-glycero-3-phosphate + phosphate [RHEA:34075]
Member: phosphate acyltransferase (EC 2.3.1.274). Genes: plsX (GGD50_000682, A0A7W9CZU0)
  a fatty acyl-[ACP] + phosphate = an acyl phosphate + holo-[ACP] [RHEA:42292]

Pathway: phospholipid metabolism (lipid metabolism) in Martinezella paranaensis.
